Gene list: KEGG_COUMAROYLQUINATE(COUMAROYLSHIKIMATE)_3'-MONOOXYGENASE
Species: Populus trichocarpa
Database: PlantGSEA
Description: coumaroylquinate(coumaroylshikimate) 3'-monooxygenase

Genes (1):
- Potri.006G033300
